Lipoprotein biosynthesis (diacylglyceryl transfer) in Brachyspira hyodysenteriae ATCC 27164

Class: Protein modification. Proteins placed by automatic annotation (unreviewed entries).

Member: phosphatidylglycerol--prolipoprotein diacylglyceryl transferase (EC 2.5.1.145). Genes: lgt (BHYOB78_08515, A0A3B6VSN7)
  L-cysteinyl-[prolipoprotein] + a 1,2-diacyl-sn-glycero-3-phospho-(1'-sn-glycerol) = an S-1,2-diacyl-sn-glyceryl-L-cysteinyl-[prolipoprotein] + sn-glycerol 1-phosphate + H(+) [RHEA:56712]
